A KEGG organism pathway
Organism: Halioglobus maricola (Prokaryotes > Bacteria > other Gammaproteobacteria > Halioglobus)
Derived from the reference map by orthology, which does not show that the pathway is active here.

Genes:
htpG (EY643_10485): molecular chaperone HtpG [K04079]
EY643_01535: tRNA-Met [K14230]
EY643_03550: tRNA-Met [K14230]
EY643_14900: tRNA-Met [K14230]
dnaK (EY643_14455): molecular chaperone DnaK [K04043]
groL (EY643_14085): chaperonin GroEL [K04077; EC 5.6.1.7]
EY643_07945: gamma-glutamylcyclotransferase [K07232; EC 4.3.2.7]

Name of this pathway: Integrated stress response (ISR) signaling pathway - Halioglobus maricola
KEGG pathway halc04156
Class: Cellular Processes > Cell growth and death
